EMBL GEMs Geodermatophilus pulveris DSM 46839: Murein Biosynthesis
Organism: Geodermatophilus pulveris DSM 46839
10 reactions and 5 genes.
The model file names no subsystems; reactions are grouped by the subsystem or pathway that their identifiers have in BiGG, VMH, KEGG or MetaCyc, so a group may be only a fragment of its pathway.

1. Murein D,D-carboxypeptidase (murein5p3p) (periplasm) (MDDCP5pp), EC 3.4.16.4
   H2O + Two linked disacharide pentapeptide and tripeptide murein units (uncrosslinked, middle of chain) -> D-Alanine + Two linked disacharide tetrapeptide and tripeptide murein units (uncrosslinked, middle of chain)  (periplasm)
   Genes: WP_089306167.1

2. Murein polymerizing transglycosylase (MPTG)
   2 Undecaprenyl-diphospho-N-acetylmuramoyl-(N-acetylglucosamine)-L-ala-D-glu-meso-2,6-diaminopimeloyl-D-ala-D-ala [cytosol] -> 2 H+ [cytosol] + 2 Undecaprenyl diphosphate [cytosol] + Two linked disacharide pentapeptide murein units (uncrosslinked, middle of chain) [periplasm]
   Genes: WP_089306093.1 or WP_089306541.1 or (WP_089305892.1 and WP_089306541.1)

3. Murein crosslinking transpeptidase 1A:(A2pm->D-ala) (periplasm) (MCTP1App)
   Two linked disacharide pentapeptide murein units (uncrosslinked, middle of chain) -> D-Alanine + Two disacharide linked murein units, pentapeptide crosslinked tetrapeptide (A2pm->D-ala) (middle of chain)  (periplasm)
   Genes: WP_089305854.1 or WP_089306541.1

4. Murein D,D-carboxypeptidase (murein5px4p) (periplasm) (MDDCP1pp), EC 3.4.16.4
   H2O + Two disacharide linked murein units, pentapeptide crosslinked tetrapeptide (A2pm->D-ala) (middle of chain) -> D-Alanine + Two disacharide linked murein units, tetrapeptide corsslinked tetrapeptide (A2pm->D-ala) (middle of chain)  (periplasm)
   Genes: WP_089306167.1

5. Murein crosslinking transpeptidase 1B:(A2pm->A2pm) (periplasm) (MCTP1Bpp)
   Two linked disacharide pentapeptide murein units (uncrosslinked, middle of chain) -> D-Alanyl-D-alanine + Two disacharide linked murein units, pentapeptide corsslinked tripeptide (A2pm->A2pm) (middle of chain)  (periplasm)
   Genes: WP_089305854.1 or WP_089306541.1

6. Murein D,D-carboxypeptidase (murein5p5p) (periplasm) (MDDCP3pp), EC 3.4.16.4
   H2O + Two linked disacharide pentapeptide murein units (uncrosslinked, middle of chain) -> D-Alanine + Two linked disacharide pentapeptide and tetrapeptide murein units (uncrosslinked, middle of chain)  (periplasm)
   Genes: WP_089306167.1

7. Murein D,D-carboxypeptidase (murein5p4p) (periplasm) (MDDCP4pp), EC 3.4.16.4
   H2O + Two linked disacharide pentapeptide and tetrapeptide murein units (uncrosslinked, middle of chain) -> D-Alanine + Two linked disacharide tetrapeptide murein units (uncrosslinked, middle of chain)  (periplasm)
   Genes: WP_089306167.1

8. Murein polymerizing transglycosylase 2 (three linked units) (MPTG2)
   Undecaprenyl-diphospho-N-acetylmuramoyl-(N-acetylglucosamine)-L-ala-D-glu-meso-2,6-diaminopimeloyl-D-ala-D-ala [cytosol] + Two linked disacharide pentapeptide murein units (uncrosslinked, middle of chain) [periplasm] -> H+ [cytosol] + Undecaprenyl diphosphate [cytosol] + Three linked disacharide pentapeptide murein units (uncrosslinked, middle of chain) [periplasm]
   Genes: WP_089306541.1 or (WP_089305892.1 and WP_089306541.1)

9. Murein crosslinking transpeptidase 1A:(A2pm->D-ala) (periplasm) (MCTP2App)
   Three linked disacharide pentapeptide murein units (uncrosslinked, middle of chain) -> 2 D-Alanine + Three disacharide linked murein units (pentapeptide crosslinked tetrapeptide (A2pm->D-ala) tetrapeptide corsslinked tetrapeptide (A2pm->D-ala)) (middle of chain)  (periplasm)
   Genes: WP_089305854.1 or WP_089306541.1

10. Murein D,D-carboxypeptidase (murein5px4px4p) (periplasm) (MDDCP2pp), EC 3.4.16.4
   H2O + Three disacharide linked murein units (pentapeptide crosslinked tetrapeptide (A2pm->D-ala) tetrapeptide corsslinked tetrapeptide (A2pm->D-ala)) (middle of chain) -> D-Alanine + Three disacharide linked murein units (tetrapeptide crosslinked tetrapeptide (A2pm->D-ala) & tetrapeptide corsslinked tetrapeptide (A2pm->D-ala)) (middle of chain)  (periplasm)
   Genes: WP_089306167.1

Genes: WP_089305854.1, WP_089306541.1, WP_089306167.1, WP_089306093.1, WP_089305892.1